Organism: Zostera marina
Source: MapMan bin assignment (PLAZA 5.0)

Genes assigned to this bin (1):
- Zosma01g18260

MapMan bin: Protein homeostasis > ubiquitin-proteasome system > ubiquitin-fold protein conjugation > RUB/NEDD8 conjugation (neddylation) > ubiquitin-fold protein (RUB)
Identifier: 19.2.2.3.1
Parent bin: Protein homeostasis > ubiquitin-proteasome system > ubiquitin-fold protein conjugation > RUB/NEDD8 conjugation (neddylation)
